Organism: Lonicera japonica
Source: MapMan bin assignment (PLAZA 5.0)

Genes assigned to this bin (1):
- Lj2C632T3

MapMan bin: Cell cycle organisation > DNA replication > preinitiation > origin recognition complex > component ORC1
Identifier: 13.2.1.1.1
Parent bin: Cell cycle organisation > DNA replication > preinitiation > origin recognition complex
